# Ribosome - Candidatus Arthromitus sp. SFB-rat-Yit
KEGG pathway asb03010
Organism: Candidatus Arthromitus sp. SFB-rat-Yit (Prokaryotes > Bacteria > Clostridia > Neoarthromitus)
The steps and any description are KEGG's general ones. This genome's genes are matched to them by orthology.
Class: Genetic Information Processing > Translation

[Genes]
rpsA (RATSFB_0193): 30S ribosomal protein S1 [K02945]
rpsB (RATSFB_0600): 30S ribosomal protein S2 [K02967]
rpsC (RATSFB_1219): 30S ribosomal protein S3 [K02982]
rpsD (RATSFB_1198): 30S ribosomal protein S4 [K02986]
rpsE (RATSFB_1208): 30S ribosomal protein S5 [K02988]
rpsF (RATSFB_1333): ribosomal protein S6 [K02990]
rpsG (RATSFB_1229): 30S ribosomal protein S7 [K02992]
rpsH (RATSFB_1211): ribosomal protein S8 [K02994]
rpsI (RATSFB_1190): 30S ribosomal protein S9 [K02996]
rpsJ (RATSFB_1226): 30S ribosomal protein S10 [K02946]
rpsK (RATSFB_1199): 30S ribosomal protein S11 [K02948]
rpsL (RATSFB_1230): 30S ribosomal protein S12 [K02950]
rpsM (RATSFB_1200): 30S ribosomal protein S13 [K02952]
rpsZ (RATSFB_1212): 30S ribosomal protein S14 type Z [K02954]
rpsO (RATSFB_0618): ribosomal protein S15 [K02956]
rpsP (RATSFB_0565): 30S ribosomal protein S16 [K02959]
rpsQ (RATSFB_1216): 30S ribosomal protein S17 [K02961]
rpsR (RATSFB_1331): ribosomal protein S18 [K02963]
rpsS (RATSFB_1221): 30S ribosomal protein S19 [K02965]
rpsT (RATSFB_0802): 30S ribosomal protein S20 [K02968]
rpsU (RATSFB_0785): 30S ribosomal protein S21 [K02970]
rplA (RATSFB_1235): ribosomal protein L1 [K02863]
rplB (RATSFB_1222): ribosomal protein L2 [K02886]
rplC (RATSFB_1225): 50S ribosomal protein L3 [K02906]
rplD (RATSFB_1224): 50S ribosomal protein L4 [K02926]
rplE (RATSFB_1213): 50S ribosomal protein L5 [K02931]
rplF (RATSFB_1210): 50S ribosomal protein L6 [K02933]
rplL (RATSFB_1233): 50S ribosomal protein L7/L12 [K02935]
rplI (RATSFB_1316): 50S ribosomal protein L9 [K02939]
rplJ (RATSFB_1234): 50S ribosomal protein L10 [K02864]
rplK (RATSFB_1236): ribosomal protein L11 [K02867]
rplM (RATSFB_1191): ribosomal protein L13 [K02871]
rplN (RATSFB_1215): ribosomal protein L14 [K02874]
rplO (RATSFB_1206): ribosomal protein L15 [K02876]
rplP (RATSFB_1218): 50S ribosomal protein L16 [K02878]
rplQ (RATSFB_1196): 50S ribosomal protein L17 [K02879]
rplR (RATSFB_1209): 50S ribosomal protein L18 [K02881]
rplS (RATSFB_0568): 50S ribosomal protein L19 [K02884]
rplT1 (RATSFB_0384): ribosomal protein L20 [K02887]
rplU (RATSFB_0336): 50S ribosomal protein L21 [K02888]
rplV (RATSFB_1220): 50S ribosomal protein L22 [K02890]
rplW (RATSFB_1223): 50S ribosomal protein L23 [K02892]
rplX (RATSFB_1214): 50S ribosomal protein L24 [K02895]
rplY_1 (RATSFB_0783): 50S ribosomal protein L25/general stress protein Ctc [K02897]
rpmA (RATSFB_0338): 50S ribosomal protein L27 [K02899]
rpmB (RATSFB_0511): 50S ribosomal protein L28 [K02902]
rpmC (RATSFB_1217): ribosomal protein L29 [K02904]
rpmD (RATSFB_1207): ribosomal protein L30 [K02907]
rpmE (RATSFB_1113): 50S ribosomal protein L31 [K02909]
rpmF (RATSFB_0523): 50S ribosomal protein L32 [K02911]
rpmH (RATSFB_1346): 50S ribosomal protein L34 [K02914]
rpmI (RATSFB_0383): ribosomal protein L35 [K02916]
rpl36 (RATSFB_1201): 50S ribosomal protein L36 [K02919]
rrsA (RATSFB_16srRNA01): 16S ribosomal RNA [K01977]
rrsA (RATSFB_16srRNA03): 16S ribosomal RNA [K01977]
rrsA (RATSFB_16srRNA02): 16S ribosomal RNA [K01977]
rrsA (RATSFB_16srRNA04): 16S ribosomal RNA [K01977]
rrsA (RATSFB_16srRNA05): 16S ribosomal RNA [K01977]
rrlA (RATSFB_23srRNA01): 23S ribosomal RNA [K01980]
rrlA (RATSFB_23srRNA02): 23S ribosomal RNA [K01980]
rrlA (RATSFB_23srRNA03): 23S ribosomal RNA [K01980]
rrlA (RATSFB_23srRNA05): 23S ribosomal RNA [K01980]
rrlA (RATSFB_23srRNA04): 23S ribosomal RNA [K01980]
rrfA (RATSFB_5srRNA01): 5S ribosomal RNA [K01985]
rrfA (RATSFB_5srRNA03): 5S ribosomal RNA [K01985]
rrfA (RATSFB_5srRNA05): 5S ribosomal RNA [K01985]
rrfA (RATSFB_5srRNA06): 5S ribosomal RNA [K01985]
rrfA (RATSFB_5srRNA04): 5S ribosomal RNA [K01985]
rrfA (RATSFB_5srRNA02): 5S ribosomal RNA [K01985]
